Or4f4b
Organism: Mus musculus (translated from human by orthology)
Identifier: A0A288CFY5

Regulation collected from pathway and interaction resources:
1. E2f4 (Transcription factor E2F4) regulates transcription of Or4f4b [HTRIdb; PMID 17531812]